XMP biosynthesis via salvage pathway in Acinetobacter dispersus

Class: Purine metabolism. Proteins placed by automatic annotation (unreviewed entries).

Sub-pathway: XMP from xanthine
Step 1 of 1: xanthine phosphoribosyltransferase (EC 2.4.2.22). Genes: xpt (F904_03557, N9L5A1)
  XMP + diphosphate = xanthine + 5-phospho-alpha-D-ribose 1-diphosphate [RHEA:10800]
